(R)-pantothenate biosynthesis in Stutzerimonas stutzeri A1501

Class: Cofactor biosynthesis. Proteins placed by automatic annotation (unreviewed entries).

Sub-pathway: (R)-pantoate from 3-methyl-2-oxobutanoate
Step 2 of 2: 2-dehydropantoate 2-reductase (EC 1.1.1.169). Genes: panE-1 (PST_2025, A4VL45), panE-2 (PST_3155, A4VP92)
  (R)-pantoate + NADP(+) = 2-dehydropantoate + NADPH + H(+) [RHEA:16233]
